# Nucleocytoplasmic transport - Schizosaccharomyces osmophilus (fission yeast)
KEGG pathway som03013
Organism: Schizosaccharomyces osmophilus (fission yeast) (Eukaryotes > Fungi > Ascomycetes > Schizosaccharomycetes)
Projected from a reference pathway through KEGG orthologs, so not all of it need apply to this organism.
Only part of this genome's gene assignments is listed here.
Class: Genetic Information Processing > Translation

The exchange of molecules between the nucleus and cytoplasm is mediated through nuclear pore complexes (NPCs) embedded in the nuclear envelope. The NPC is composed of highly conserved, distinct structural modules: the inner pore ring, the cytoplasmic and nuclear rings as well as the cytoplasmic filaments and the nuclear basket. Nuclear transport receptors (e.g. importins and exportins) mediate translocation of cargos through the NPC. Cargo proteins harbouring a nuclear export signal (NES) bind to exportins and Ran-GTP to form an export complex in the nucleoplasm. Nuclear export of bulk mRNA is provided by the non-karyopherin transport proteins TAP-p15 in a Ran-GTP-independent manner. Several EJC factors are known to function in mRNA export.

Genes
* tef103 (SOMG_02306): translation elongation factor EF-1 alpha Ef1a-c [K03231]
* tef101 (SOMG_04173): translation elongation factor EF-1 alpha Ef1a-a [K03231]
* tef102 (SOMG_04683): translation elongation factor EF-1 alpha Ef1a-b [K03231]
* nmd3 (SOMG_01677): 60S ribosomal export protein NMD3 [K07562]
* spi1 (SOMG_04025): Ran GTPase Spi1 [K07936]
* alm1 (SOMG_00337): nucleoporin Alm1 [K09291]
* nup211 (SOMG_04794): nucleoporin nup211 [K09291]
* hus5 (SOMG_01804): ubiquitin-conjugating enzyme E2 I [K10577]
* uap56 (SOMG_03284): TREX complex subunit, ATP-dependent RNA helicase Uap56 [K12812; EC 5.6.2.7]
* rbm8 (SOMG_04682): exon junction complex subunit, RNA-binding protein Rbm8 [K12876]
* mnh1 (SOMG_00488): exon junction complex subunit [K12877]
* tho1 (SOMG_04541): THO complex subunit Tho1 [K12878]
* tho2 (SOMG_01533): THO complex subunit Tho2 [K12879]
* tho3 (SOMG_04356): THO complex subunit Tho3 [K12880]
* mlo3 (SOMG_03119): RNA binding protein Mlo3 [K12881]
* tho4 (SOMG_05050): THO complex subunit Tho4 [K12881]
* cbc1 (SOMG_00812): nuclear cap-binding complex large subunit [K12882]
* cbc2 (SOMG_00107): nuclear cap-binding complex small subunit [K12883]
* fal1 (SOMG_03400): exon junction complex subunit, ATP-dependent RNA helicase, Fal1-like [K13025; EC 5.6.2.7]
* pnn1 (SOMG_03974): splicing factor [K13114]
* pwi1 (SOMG_03029): splicing coactivator Srm160 [K13171]
* sec13 (SOMG_00463): GATOR2-SEACAT complex/COPII-coated vesicle component/nuclear pore outer ring WD repeat protein Sec13 [K14004]
* mex67 (SOMG_03219): mRNA export receptor, Tap, nucleoporin Mex67 [K14284]
* nxt1 (SOMG_03099): mRNA export receptor Nxt1 [K14285]
* los1 (SOMG_00649): exportin-T [K14288]
* msn5 (SOMG_03340): exportin-5 [K14289]
* crm1 (SOMG_02347): karyopherin/importin beta family nuclear export signal receptor Crm1 [K14290]
* kap95 (SOMG_03310): importin subunit beta-1 [K14293]
* SOMG_02573: mago binding protein [K14294]
* nup189 (SOMG_00338): nucleoporin Nup98 and Nup96 [K14297]
* rae1 (SOMG_03444): RNA export factor, nucleoporin Rae1 [K14298]
* seh1 (SOMG_02823): GATOR2-SEACAT complex WD repeat subunit Seh1 [K14299]
* nup132 (SOMG_02361): nucleoporin, WD repeat Nup132 [K14300]
* nup107 (SOMG_05032): nucleoporin Nup107 [K14301]
* nup85 (SOMG_02202): nucleoporin Nup85 [K14304]
* SOMG_00758: nucleoporin Nsp1 [K14306]
* nup45 (SOMG_01659): nucleoporin Nup45 [K14307]
* nup97 (SOMG_04840): nucleoporin Nic96-like protein [K14309]
* nup186 (SOMG_04908): nucleoporin Nup186 [K14310]
* nup184 (SOMG_02020): nucleoporin Nup184 [K14311]
* nup155 (SOMG_03476): nucleoporin, WD repeat Nup155 [K14312]
* cut11 (SOMG_00266): spindle pole body docking protein Cut11 [K14315]
* rna1 (SOMG_03464): Ran GAP GTPase activating protein Rna1 [K14319]
* amo1 (SOMG_01098): nuclear rim protein Amo1 [K14321]
* sap18 (SOMG_04862): histone deacetylase complex subunit Sap18 [K14324]
* rns1 (SOMG_00614): exon junction complex subunit, RNA-binding protein Rns1 [K14325]
* upf1 (SOMG_01680): ATP-dependent RNA helicase Upf1 [K14326; EC 5.6.2.5, 5.6.2.3]
* upf2 (SOMG_02857): nonsense-mediated decay protein Upf2 [K14327]
* upf3 (SOMG_02778): up-frameshift suppressor 3 family protein [K14328]
* cut15 (SOMG_04283): importin subunit alpha-6/7 [K15042]
* mtr10 (SOMG_03129): transportin-3 [K15436]
* kap109 (SOMG_01282): exportin-2 (importin alpha re-exporter) [K18423]
* dbp5 (SOMG_02631): cytoplasmic ATP-dependent RNA helicase Dbp5 [K18655; EC 5.6.2.7]
* nup61 (SOMG_04353): nucleoporin Nup61 [K18722]
* gle1 (SOMG_02178): RNA export factor, cytoplasmic nucleoporin Gle1 [K18723]
* pom152 (SOMG_02594): nucleoporin, transmembrane ring glycoprotein subunit Pom152 [K18725]
* kap104 (SOMG_04625): karyopherin/importin beta family nuclear import signal receptor Kap104 [K18752]
* kap123 (SOMG_00420): importin-4 [K20221]
* sal3 (SOMG_04961): importin-5 [K20222]
* nmd5 (SOMG_04529): importin-7 [K20223]
* kap114 (SOMG_02813): importin-9 [K20224]
* tts1 (SOMG_03550): tetra spanning protein 1, Tts1 [K20724]
* ely5 (SOMG_02595): protein ELYS [K25129]
* kap113 (SOMG_04499): importin-11 [K25201]
